Riboflavin biosynthesis in Flaviaestuariibacter flavus

Class: Cofactor biosynthesis. Proteins placed by automatic annotation (unreviewed entries).

Sub-pathway: 2-hydroxy-3-oxobutyl phosphate from D-ribulose 5-phosphate
Step 1 of 1: 3,4-dihydroxy-2-butanone-4-phosphate synthase (EC 4.1.99.12); GTP cyclohydrolase II (EC 3.5.4.25). Genes: ribBA (EPD60_15220, A0A4R1B833)
  D-ribulose 5-phosphate = (2S)-2-hydroxy-3-oxobutyl phosphate + formate + H(+) [RHEA:18457]
  GTP + 4 H2O = 2,5-diamino-6-hydroxy-4-(5-phosphoribosylamino)-pyrimidine + formate + 2 phosphate + 3 H(+) [RHEA:23704]

Sub-pathway: 5-amino-6-(D-ribitylamino)uracil from GTP
Step 2 of 4: diaminohydroxyphosphoribosylaminopyrimidine deaminase (EC 3.5.4.26); 5-amino-6-(5-phosphoribosylamino)uracil reductase (EC 1.1.1.193). Genes: ribD (EPD60_04700, A0A4R1BJL5)
  2,5-diamino-6-hydroxy-4-(5-phosphoribosylamino)-pyrimidine + H2O + H(+) = 5-amino-6-(5-phospho-D-ribosylamino)uracil + NH4(+) [RHEA:21868]
  5-amino-6-(5-phospho-D-ribitylamino)uracil + NADP(+) = 5-amino-6-(5-phospho-D-ribosylamino)uracil + NADPH + H(+) [RHEA:17845]

Sub-pathway: riboflavin from 2-hydroxy-3-oxobutyl phosphate and 5-amino-6-(D-ribitylamino)uracil
Step 1 of 2: 6,7-dimethyl-8-ribityllumazine synthase (EC 2.5.1.78). Genes: ribH (EPD60_00750, A0A4R1BN87)
  (2S)-2-hydroxy-3-oxobutyl phosphate + 5-amino-6-(D-ribitylamino)uracil = 6,7-dimethyl-8-(1-D-ribityl)lumazine + phosphate + 2 H2O + H(+) [RHEA:26152]
